L-alanine degradation via dehydrogenase pathway in Nocardioides pocheonensis

Class: Amino-acid degradation. Proteins placed by automatic annotation (unreviewed entries).

Sub-pathway: NH(3) and pyruvate from L-alanine
Step 1 of 1: alanine dehydrogenase (EC 1.4.1.1). Genes: ald (EFL26_23300, A0A3N0GF89)
  L-alanine + NAD(+) + H2O = pyruvate + NH4(+) + NADH + H(+) [RHEA:18405]
